Pathway: Nicotinate and nicotinamide metabolism - Castanea sativa (European chestnut)
KEGG pathway csaa00760
Organism: Castanea sativa (European chestnut) (Eukaryotes > Plants > Eudicots > Beech family)
Genes are placed on KEGG's reference pathway by orthology. The organism may not use every step.
Only part of this genome's gene assignments is listed here.
Class: Metabolism > Metabolism of cofactors and vitamins

[NAD biosynthesis, aspartate => quinolinate => NAD (module M00115, partly present)]
(1) L-Aspartate => Iminoaspartate. Reaction R00481 or R07410 or R07407.
(2) Iminoaspartate => Quinolinate. Quinolinate + 2 H2O + Orthophosphate <=> Iminoaspartate + Glycerone phosphate (R04292, EC 2.5.1.72). Catalysed by quinolinate synthase: 142631618.
(3) Quinolinate => Nicotinate D-ribonucleotide. Nicotinate D-ribonucleotide + Diphosphate + CO2 <=> Quinolinate + 5-Phospho-alpha-D-ribose 1-diphosphate (R03348, EC 2.4.2.19). Catalysed by nicotinate-nucleotide pyrophosphorylase (carboxylating): 142608272.
(4) Nicotinate D-ribonucleotide <=> Deamino-NAD+. ATP + Nicotinate D-ribonucleotide <=> Diphosphate + Deamino-NAD+ (R03005, EC 2.7.7.1, 2.7.7.18). Catalysed by nicotinamide mononucleotide adenylyltransferase: 142638253.
(5) Deamino-NAD+ => NAD+. ATP + Deamino-NAD+ + L-Glutamine + H2O <=> AMP + Diphosphate + NAD+ + L-Glutamate (R00257, EC 6.3.5.1). Catalysed by NAD+ synthase (glutamine-hydrolysing): 142643099.

[Further reactions]
* Nicotinate D-ribonucleotide <=> Nicotinate. Nicotinate D-ribonucleotide + Diphosphate + ADP + Orthophosphate <=> Nicotinate + 5-Phospho-alpha-D-ribose 1-diphosphate + ATP + H2O + H+ (R01724, EC 6.3.4.21). Catalysed by nicotinate phosphoribosyltransferase: 142624761.
* Nicotinate D-ribonucleotide => Nicotinate D-ribonucleoside. Nicotinate D-ribonucleotide + H2O <=> Nicotinate D-ribonucleoside + Orthophosphate (R03346, EC 3.1.3.-). Catalysed by pyrimidine and pyridine-specific 5'-nucleotidase: 142619343.
* Nicotinate D-ribonucleoside => Nicotinate. Nicotinate D-ribonucleoside + H2O <=> Nicotinate + D-Ribose (R10046, EC 3.2.2.3). Catalysed by uridine nucleosidase: 142611434.
* Deamino-NAD+ => Nicotinate D-ribonucleotide. Deamino-NAD+ + H2O <=> AMP + Nicotinate D-ribonucleotide (R03004, EC 3.6.1.22, 3.6.1.9). Catalysed by ectonucleotide pyrophosphatase/phosphodiesterase family member 1/3: 142619775; NAD+ diphosphatase: 142621586.
* NAD+ => Nicotinamide D-ribonucleotide. NAD+ + H2O <=> AMP + Nicotinamide D-ribonucleotide (R00103, EC 3.6.1.22, 3.6.1.9). Catalysed by ectonucleotide pyrophosphatase/phosphodiesterase family member 1/3: 142619775; NAD+ diphosphatase: 142621586.
* Nicotinamide D-ribonucleotide <=> NAD+. ATP + Nicotinamide D-ribonucleotide <=> Diphosphate + NAD+ (R00137, EC 2.7.7.1, 2.7.7.18). Catalysed by nicotinamide mononucleotide adenylyltransferase: 142638253.
* Nicotinamide D-ribonucleotide => Nicotinamide-beta-riboside. Nicotinamide D-ribonucleotide + H2O <=> Nicotinamide-beta-riboside + Orthophosphate (R02323, EC 3.1.3.-). Catalysed by pyrimidine and pyridine-specific 5'-nucleotidase: 142619343.
* Nicotinamide-beta-riboside => Nicotinamide. Nicotinamide-beta-riboside + H2O <=> Nicotinamide + D-Ribose (R01273, EC 3.2.2.3). Catalysed by uridine nucleosidase: 142611434.
